Lysine metabolism in Marinobacter psychrophilus 20041
Subsystem of EMBL GEMs Marinobacter psychrophilus 20041, a genome-scale metabolic model of Marinobacter psychrophilus 20041. It holds 16 reactions and 12 genes.
The model file names no subsystems; reactions are grouped by the subsystem or pathway that their identifiers have in BiGG, VMH, KEGG or MetaCyc, so a group may be only a fragment of its pathway.

- L-Lysine + O2 -> CO2 + H+ + H2O + 5-Aminopentanamide in the cytosol. Lysine oxygenase (EC 1.13.12.2), no gene assigned.
- H2O + 5-Aminopentanamide -> 5-Aminopentanoate + Ammonia in the cytosol. APENTAMAH (EC 3.5.1.30), no gene assigned.
- 2-Oxoglutarate + 5-Aminopentanoate <-> L-Glutamate + 5-Oxopentanoate in the cytosol. 5-aminopentanoate:2-oxoglutarate aminotransferase (EC 2.6.1.48), encoded by WP_048383424.1 or WP_048384018.1.
- L-Glutamate + 2 Oxoadipate <-> 2-Oxoglutarate + L 2 Aminoadipate in the cytosol. 2 aminoadipate transaminase (EC 2.6.1.39), no gene assigned.
- H2O + Nicotinamide adenine dinucleotide + 5-Oxopentanoate -> 2 H+ + Nicotinamide adenine dinucleotide - reduced + Glutarate in the cytosol. Glutarate-semialdehyde:NAD+ oxidoreductase (EC 1.2.1.20), encoded by WP_007352080.1 or WP_048383976.1 or WP_048384020.1 or WP_048384523.1 or WP_048388981.1.
- ATP + Coenzyme A + Glutarate -> ADP + Phosphate + Glutaryl-CoA in the cytosol. Glutaryl-CoA synthetase (EC 6.2.1.6), encoded by WP_014871006.1.
- Flavin adenine dinucleotide oxidized + H+ + Glutaryl-CoA -> Crotonoyl-CoA + CO2 + Flavin adenine dinucleotide reduced in the cytosol. Glutaryl-CoA dehydrogenase (citosol) (EC 1.3.99.7), encoded by WP_048383895.1.
- L-Lysine <-> D-Lysine in the cytosol. Lysine racemase (EC 5.1.1.9), no gene assigned.
- Pyruvate + D-Lysine <-> D-Alanine + 6-Amino-2-oxohexanoate in the cytosol. D Lysinepyruvate aminotransferase, no gene assigned.
- 6-Amino-2-oxohexanoate <-> H2O + Delta1-Piperideine-2-carboxylate in the cytosol. PPD2CSPp spontaneous cyclization reaction, no gene assigned.
- H+ + Nicotinamide adenine dinucleotide phosphate - reduced + Delta1-Piperideine-2-carboxylate -> Nicotinamide adenine dinucleotide phosphate + L-Pipecolate in the cytosol. L PipecolateNADP 2 oxidoreductase (EC 1.5.1.21), no gene assigned.
- O2 + L-Pipecolate -> H+ + Hydrogen peroxide + 2,3,4,5-Tetrahydropyridine-2-carboxylate in the cytosol. L Pipecolateoxygen 1 6 oxidoreductase (EC 1.5.3.7), encoded by WP_048385752.1.
- H+ + H2O + 2,3,4,5-Tetrahydropyridine-2-carboxylate <-> L 2 Aminoadipate 6 semialdehyde in the cytosol. AAPSAS (EC 1.2.1.31, 1.4.1.18), no gene assigned.
- H2O + Nicotinamide adenine dinucleotide + L 2 Aminoadipate 6 semialdehyde -> 2 H+ + Nicotinamide adenine dinucleotide - reduced + L 2 Aminoadipate in the cytosol. L-aminoadipate-semialdehyde dehydrogenase (NADH) (EC 1.2.1.31), no gene assigned.
- H+ + 2 Oxoadipate + Lipoamide -> CO2 + S-Glutaryldihydrolipoamide in the cytosol. 2 Oxoadipatelipoamde 2 oxidoreductase decarboxylating and acceptor succinylating (EC 1.2.4.2), encoded by WP_048385247.1.
- Coenzyme A + S-Glutaryldihydrolipoamide -> Dihydrolipoamide + Glutaryl-CoA in the cytosol. Glutaryl CoAdihydrolipoamide S succinyltransferase (EC 2.3.1.61), encoded by WP_048385246.1.

Genes: WP_048383424.1, WP_048384018.1, WP_014871006.1, WP_048385246.1, WP_048383895.1, WP_048385752.1, WP_048385247.1, WP_007352080.1, WP_048383976.1, WP_048384020.1, WP_048384523.1, WP_048388981.1